MapMan bin: Protein modification > glycosylation > N-linked glycosylation > dolichol-phosphate-linked oligosaccharide precursor assembly > alpha-1,2-mannosyltransferase (ALG9)
Species: Chenopodium quinoa
Database: MapMan bin assignment (PLAZA 5.0)
Identifier: 18.1.1.4.8
Parent bin: Protein modification > glycosylation > N-linked glycosylation > dolichol-phosphate-linked oligosaccharide precursor assembly

Genes assigned to this bin (2):
- LOC110737784 (dol-P-Man:Man(6)GlcNAc(2)-PP-Dol alpha-1,2-mannosyltransferase-like)
- LOC110735353 (dol-P-Man:Man(6)GlcNAc(2)-PP-Dol alpha-1,2-mannosyltransferase-like)
